A KEGG organism pathway
Organism: Methanosarcina lacustris (Prokaryotes > Archaea > Methanobacteriota > Methanosarcina)
Genes are placed on KEGG's reference pathway by orthology. The organism may not use every step.

Reactions
- D-Alanine => D-Alanyl-D-alanine. ATP + 2 D-Alanine <=> ADP + Orthophosphate + D-Alanyl-D-alanine (R01150, EC 6.3.2.4). Catalysed by D-alanine-D-alanine ligase: MSLAZ_2855.
- D-Glutamine => D-Glutamate. D-Glutamine + H2O <=> D-Glutamate + Ammonia (R01579, EC 3.5.1.2). Catalysed by phosphoribosylformylglycinamidine synthase subunit PurQ / glutaminase: MSLAZ_1971.
- meso-2,6-Diaminoheptanedioate => L-Lysine. meso-2,6-Diaminoheptanedioate <=> L-Lysine + CO2 (R00451, EC 4.1.1.20). Catalysed by diaminopimelate decarboxylase: MSLAZ_0386.

Name of this pathway: D-Amino acid metabolism - Methanosarcina lacustris
KEGG pathway mls00470
Class: Metabolism > Metabolism of other amino acids
